A KEGG organism pathway
Organism: Phocoena sinus (vaquita) (Eukaryotes > Animals > Mammals > Artiodactyla)
Genes are placed on KEGG's reference pathway by orthology. The organism may not use every step.

Interactions and regulation (reference wiring, genes placed by orthology)
* D-Fructose activates PIK3R1 group (PIK3R1, PIK3R2, PIK3CD, PIK3CB, PIK3CA, 116742613 [PIK3R1_2_3]).
* PIK3R1 group activates Phosphatidylinositol-3,4,5-trisphosphate.
* Phosphatidylinositol-3,4,5-trisphosphate activates AKT2/AKT1/AKT3.
* AKT2/AKT1/AKT3 indirectly activates SLC2A5.
* PLCB1 group (PLCB1, PLCB4, PLCB2, PLCB3) activates Diacylglycerol.
* Diacylglycerol activates PRKCB.
* PRKCB indirectly activates SLC2A2.

Genes
* HK1 (116741742): hexokinase-1 isoform X1 [K00844; EC 2.7.1.1]
* HKDC1 (116741744): hexokinase HKDC1 [K00844; EC 2.7.1.1]
* HK3 (116750935): hexokinase-3 isoform X1 [K00844; EC 2.7.1.1]
* HK2 (116764077): hexokinase-2 [K00844; EC 2.7.1.1]
* PIK3CD (116751286): phosphatidylinositol 4,5-bisphosphate 3-kinase catalytic subunit delta isoform isoform X1 [K00922; EC 2.7.1.153]
* PIK3CB (116752953): phosphatidylinositol 4,5-bisphosphate 3-kinase catalytic subunit beta isoform isoform X1 [K00922; EC 2.7.1.153]
* PIK3CA (116752990): phosphatidylinositol 4,5-bisphosphate 3-kinase catalytic subunit alpha isoform [K00922; EC 2.7.1.153]
* 116739361: glucose-6-phosphatase 3 [K01084; EC 3.1.3.9]
* G6PC1 (116745075): glucose-6-phosphatase isoform X1 [K01084; EC 3.1.3.9]
* G6PC3 (116746427): glucose-6-phosphatase 3 isoform X1 [K01084; EC 3.1.3.9]
* G6PC2 (116756289): glucose-6-phosphatase 2 [K01084; EC 3.1.3.9]
* AMY2A (116751169): pancreatic alpha-amylase [K01176; EC 3.2.1.1]
* SI (116753068): sucrase-isomaltase, intestinal [K01203; EC 3.2.1.48, 3.2.1.10]
* LCT (116756492): lactase-phlorizin hydrolase isoform X1 [K01229; EC 3.2.1.108, 3.2.1.62]
* FXYD2 (116758154): sodium/potassium-transporting ATPase subunit gamma isoform X1 [K01538]
* ATP1A1 (116738896): sodium/potassium-transporting ATPase subunit alpha-1 isoform X1 [K01539; EC 7.2.2.13]
* ATP1A2 (116742064): sodium/potassium-transporting ATPase subunit alpha-2 [K01539; EC 7.2.2.13]
* ATP1A3 (116744406): sodium/potassium-transporting ATPase subunit alpha-3 isoform X1 [K01539; EC 7.2.2.13]
* 116755861: LOW QUALITY PROTEIN: sodium/potassium-transporting ATPase subunit alpha-4-like [K01539; EC 7.2.2.13]
* ATP1B2 (116746443): sodium/potassium-transporting ATPase subunit beta-2 isoform X1 [K01540]
* ATP1B4 (116747669): protein ATP1B4 isoform X1 [K01540]
* ATP1B3 (116753189): sodium/potassium-transporting ATPase subunit beta-3 isoform X1 [K01540]
* 116758266: LOW QUALITY PROTEIN: sodium/potassium-transporting ATPase subunit beta-3-like [K01540]
* 116742613: phosphoinositide-3-kinase regulatory subunit alpha/beta/delta [K02649]
* PIK3R1 (116750604): phosphatidylinositol 3-kinase regulatory subunit alpha isoform X1 [K02649]
* PIK3R2 (116751944): phosphatidylinositol 3-kinase regulatory subunit beta [K02649]
* AKT2 (116743673): RAC-beta serine/threonine-protein kinase [K04456; EC 2.7.11.1]
* AKT1 (116748950): RAC-alpha serine/threonine-protein kinase isoform X1 [K04456; EC 2.7.11.1]
* AKT3 (116759669): RAC-gamma serine/threonine-protein kinase isoform X1 [K04456; EC 2.7.11.1]
* TAS1R2 (116749783): taste receptor type 1 member 2 [K04625]
* TAS1R3 (116742376): taste receptor type 1 member 3 [K04626]
* CACNA1D (116762723): voltage-dependent L-type calcium channel subunit alpha-1D isoform X1 [K04851]
* PLCB1 (116740640): LOW QUALITY PROTEIN: 1-phosphatidylinositol 4,5-bisphosphate phosphodiesterase beta-1 [K05858; EC 3.1.4.11]
* PLCB4 (116740954): 1-phosphatidylinositol 4,5-bisphosphate phosphodiesterase beta-4 [K05858; EC 3.1.4.11]
* PLCB2 (116749106): 1-phosphatidylinositol 4,5-bisphosphate phosphodiesterase beta-2 isoform X1 [K05858; EC 3.1.4.11]
* PLCB3 (116758215): 1-phosphatidylinositol 4,5-bisphosphate phosphodiesterase beta-3 [K05858; EC 3.1.4.11]
* SLC2A2 (116753535): solute carrier family 2, facilitated glucose transporter member 2 isoform X1 [K07593]
* SLC2A5 (116740221): MFS transporter, SP family, solute carrier family 2 (facilitated glucose/fructose transporter), member 5 [K08143]
* SLC37A4 (116757866): MFS transporter, OPA family, solute carrier family 37 (glycerol-6-phosphate transporter), member 4 [K08171]
* MGAM (116759211): maltase-glucoamylase, intestinal isoform X1 [K12047; EC 3.2.1.20, 3.2.1.3]
* SLC5A1 (116739271): sodium/glucose cotransporter 1 isoform X1 [K14158]
* 116765016: LOW QUALITY PROTEIN: sodium/glucose cotransporter 1-like [K14158]
* PRKCB (116739537): protein kinase C beta type isoform X1 [K19662; EC 2.7.11.13]

Name of this pathway: Carbohydrate digestion and absorption - Phocoena sinus (vaquita)
KEGG pathway psiu04973
Class: Organismal Systems > Digestive system
